Lactobacillus sunkii strain CG_D (Tjmoutinho/Lactobacillus): Streptomycin biosynthesis
Organism: Lentilactobacillus sunkii
4 reactions and 5 genes.
The model file names no subsystems; reactions are grouped by the subsystem or pathway that their identifiers have in BiGG, VMH, KEGG or MetaCyc, so a group may be only a fragment of its pathway.

- dTDPglucose -> H2O + dTDP-4-oxo-6-deoxy-D-glucose in the cytosol. dTDPglucose 4,6-hydro-lyase (EC 4.2.1.46), encoded by 481719_._3_._peg_._2422.
- H2O + Inositol 3-phosphate -> Phosphate + L-Inositol in the cytosol. 1D-myo-Inositol 3-phosphate phosphohydrolase (EC 3.1.3.25), encoded by 481719_._3_._peg_._2508.
- ATP + Streptomycin <-> ADP + Streptomycin 6-phosphate in the cytosol. ATP:streptomycin 6-phosphotransferase (EC 2.7.1.72), encoded by 481719_._3_._peg_._1396 or 481719_._3_._peg_._850.
- ATP + D-Glucose <-> ADP + H+ + D-glucose-6-phosphate in the cytosol. ATP:D-glucose 6-phosphotransferase (EC 2.7.1.1, 2.7.1.2), encoded by 481719_._3_._peg_._1578.